Erythritol degradation in Polymorphum gilvum SL003B-26A1

Class: Carbohydrate metabolism. Proteins placed by automatic annotation (unreviewed entries).

Member: L-erythrulose-1-phosphate isomerase (EC 5.3.1.33). Genes: tpiA (SL003B_2186, F2IYZ6)
  L-erythrulose 1-phosphate = D-erythrulose 4-phosphate [RHEA:49588]
